Organism: Caldimonas thermodepolymerans. Proteins placed by automatic annotation (unreviewed entries).

Sub-pathway: lipid IV(A) from (3R)-3-hydroxytetradecanoyl-[acyl-carrier-protein] and UDP-N-acetyl-alpha-D-glucosamine
Step 1 of 6: acyl-[acyl-carrier-protein]--UDP-N-acetylglucosamine O-acyltransferase (EC 2.3.1.129). Genes: lpxA (C1702_14490, A0A2S5T1R8)
  a (3R)-hydroxyacyl-[ACP] + UDP-N-acetyl-alpha-D-glucosamine = a UDP-3-O-[(3R)-3-hydroxyacyl]-N-acetyl-alpha-D-glucosamine + holo-[ACP] [RHEA:67812]
Step 2 of 6: UDP-3-O-acyl-N-acetylglucosamine deacetylase (EC 3.5.1.108). Genes: lpxC (C1702_16565, A0A2S5T0K2)
  a UDP-3-O-[(3R)-3-hydroxyacyl]-N-acetyl-alpha-D-glucosamine + H2O = a UDP-3-O-[(3R)-3-hydroxyacyl]-alpha-D-glucosamine + acetate [RHEA:67816]
Step 4 of 6: UDP-2,3-diacylglucosamine diphosphatase (EC 3.6.1.54). Genes: lpxH (C1702_06405, A0A2S5T6C1)
  UDP-2-N,3-O-bis[(3R)-3-hydroxytetradecanoyl]-alpha-D-glucosamine + H2O = 2-N,3-O-bis[(3R)-3-hydroxytetradecanoyl]-alpha-D-glucosaminyl 1-phosphate + UMP + 2 H(+) [RHEA:25213]
Step 6 of 6: tetraacyldisaccharide 4'-kinase (EC 2.7.1.130). Genes: lpxK (C1702_06630, A0A2S5T5S9)
  a lipid A disaccharide + ATP = a lipid IVA + ADP + H(+) [RHEA:67840]

Pathway: lipid IV(A) biosynthesis (glycolipid biosynthesis) in Caldimonas thermodepolymerans.
